Organism: Tardiphaga robiniae 581, genome GCF_014189415.1 (Alphaproteobacteria); 8 of 9 orthologous groups of one pathway present.

- SecA, Preprotein translocase subunit SecA (COG0653): HB776_RS21660 (WP_184512227.1, 948 aa)
- SecB, Preprotein translocase subunit SecB (COG1952): HB776_RS24065 (WP_068730233.1, 159 aa)
- SecE, Preprotein translocase subunit SecE (COG0690): HB776_RS11955 (WP_068731532.1, 63 aa)
- SecG, Protein translocase subunit SecG (COG1314): HB776_RS06725 (WP_068730834.1, 126 aa)
- SecY, Preprotein translocase subunit SecY (COG0201): HB776_RS11730 (WP_089268179.1, 443 aa)
- Srp, Signal recognition particle GTPase Srp/Ffh (COG0541): HB776_RS24905 (WP_184512638.1, 505 aa)
- FtsY, Signal recognition particle GTPase FtsY (COG0552): HB776_RS24865 (WP_175369431.1, 314 aa)
- YidC, Membrane protein insertase Oxa1/YidC/SpoIIIJ (COG0706): HB776_RS27275 (WP_184513193.1, 619 aa)
Not found in this genome: Oxa1 (COG1422)

Pathway or system: Sec pathway.
